L-histidine biosynthesis in Dietzia lutea

Class: Amino-acid biosynthesis. Proteins placed by automatic annotation (unreviewed entries).

Sub-pathway: L-histidine from 5-phospho-alpha-D-ribose 1-diphosphate
Step 1 of 9: ATP phosphoribosyltransferase (EC 2.4.2.17). Genes: hisG (A6035_07760, A0A2S1R717)
  1-(5-phospho-beta-D-ribosyl)-ATP + diphosphate = 5-phospho-alpha-D-ribose 1-diphosphate + ATP [RHEA:18473]
Step 2 of 9: phosphoribosyl-ATP diphosphatase (EC 3.6.1.31). Genes: hisE (A6035_07765, A0A2S1R727)
  1-(5-phospho-beta-D-ribosyl)-ATP + H2O = 1-(5-phospho-beta-D-ribosyl)-5'-AMP + diphosphate + H(+) [RHEA:22828]
Step 3 of 9: phosphoribosyl-AMP cyclohydrolase (EC 3.5.4.19); phosphoribosyl-ATP diphosphatase (EC 3.6.1.31). Genes: hisI (A6035_06865, A0A2S1R6L2)
  1-(5-phospho-beta-D-ribosyl)-5'-AMP + H2O = 1-(5-phospho-beta-D-ribosyl)-5-[(5-phospho-beta-D-ribosylamino)methylideneamino]imidazole-4-carboxamide [RHEA:20049]
  1-(5-phospho-beta-D-ribosyl)-ATP + H2O = 1-(5-phospho-beta-D-ribosyl)-5'-AMP + diphosphate + H(+) [RHEA:22828]
Step 4 of 9: 1-(5-phosphoribosyl)-5-[(5-phosphoribosylamino)methylideneamino]imidazole-4-carboxamide isomerase (EC 5.3.1.16). Genes: hisA (A6035_06850, A0A2S1R6P5)
  1-(5-phospho-beta-D-ribosyl)-5-[(5-phospho-beta-D-ribosylamino)methylideneamino]imidazole-4-carboxamide = 5-[(5-phospho-1-deoxy-D-ribulos-1-ylimino)methylamino]-1-(5-phospho-beta-D-ribosyl)imidazole-4-carboxamide [RHEA:15469]
Step 5 of 9: imidazole glycerol-phosphate synthase (EC 4.3.2.10). Genes: hisF (A6035_06860, A0A2S1R6K9)
  5-[(5-phospho-1-deoxy-D-ribulos-1-ylimino)methylamino]-1-(5-phospho-beta-D-ribosyl)imidazole-4-carboxamide + L-glutamine = D-erythro-1-(imidazol-4-yl)glycerol 3-phosphate + 5-amino-1-(5-phospho-beta-D-ribosyl)imidazole-4-carboxamide + L-glutamate + H(+) [RHEA:24793]
Step 5 of 9: imidazole glycerol-phosphate synthase (EC 4.3.2.10); glutaminase (EC 3.5.1.2). Genes: hisH (A6035_06840, A0A2S1R6L6)
  5-[(5-phospho-1-deoxy-D-ribulos-1-ylimino)methylamino]-1-(5-phospho-beta-D-ribosyl)imidazole-4-carboxamide + L-glutamine = D-erythro-1-(imidazol-4-yl)glycerol 3-phosphate + 5-amino-1-(5-phospho-beta-D-ribosyl)imidazole-4-carboxamide + L-glutamate + H(+) [RHEA:24793]
  L-glutamine + H2O = L-glutamate + NH4(+) [RHEA:15889]
Step 6 of 9: imidazoleglycerol-phosphate dehydratase (EC 4.2.1.19). Genes: hisB (A6035_06830, A0A2S1R6P4)
  D-erythro-1-(imidazol-4-yl)glycerol 3-phosphate = 3-(imidazol-4-yl)-2-oxopropyl phosphate + H2O [RHEA:11040]
Step 7 of 9: histidinol-phosphate transaminase (EC 2.6.1.9). Genes: hisC (A6035_06825, A0A2S1R6K4)
  L-histidinol phosphate + 2-oxoglutarate = 3-(imidazol-4-yl)-2-oxopropyl phosphate + L-glutamate [RHEA:23744]
